Thiamine biosynthesis in Berryella intestinalis 68-1-3

Genome GCF_000814825.1 (Actinomycetota); 6 of 11 orthologous groups present.

- ThiC, 4-amino-2-methyl-5-hydroxymethylpyrimidine (HMP) synthase ThiC (COG0422; EC 4.1.99.17): JI75_RS06055 (WP_082019788.1, 431 aa)
- ThiD, Hydroxymethylpyrimidine/phosphomethylpyrimidine kinase (COG0351; EC 2.7.1.49;EC 2.7.4.7): JI75_RS06050 (WP_039689528.1, 264 aa)
- ThiE, Thiamine monophosphate synthase (COG0352; EC 2.5.1.3): JI75_RS04715 (WP_039689159.1, 234 aa)
- ThiI, Adenylyl- and sulfurtransferase ThiI (COG0301; EC 2.8.1.4): JI75_RS03820 (WP_039688889.1, 412 aa)
- ThiM, Hydroxyethylthiazole kinase (COG2145; EC 2.7.1.50): JI75_RS04725 (WP_052241602.1, 277 aa)
- ThiN, Thiamine pyrophosphokinase (COG1564; EC 2.7.6.2): JI75_RS06060 (WP_039689531.1, 209 aa)
Not found in this genome: ThiS (COG2104), ThiG (COG2022), ThiH (COG1060), ThiL (COG0611), ThiR (COG1992)
